Cytoskeleton organisation > actin and tubulin folding > Prefoldin co-chaperone complex > component PFD1
Selaginella moellendorffii, MapMan bin assignment (PLAZA 5.0)

Identifier: 20.3.2.1
Parent bin: Cytoskeleton organisation > actin and tubulin folding > Prefoldin co-chaperone complex

Genes assigned to this bin (1):
- SMO200G0161
